Adenosylcobalamin biosynthesis in Pacificimonas flava

Class: Cofactor biosynthesis. Proteins placed by automatic annotation (unreviewed entries).

Sub-pathway: adenosylcobalamin from cob(II)yrinate a,c-diamide
Step 2 of 7: corrinoid adenosyltransferase (EC 2.5.1.17). Genes: B5C34_04120 (A0A219B308)
  2 cob(II)yrinate a,c diamide + reduced [electron-transfer flavoprotein] + 2 ATP = 2 adenosylcob(III)yrinate a,c-diamide + 2 triphosphate + oxidized [electron-transfer flavoprotein] + 3 H(+) [RHEA:11528]
  2 cob(II)alamin + reduced [electron-transfer flavoprotein] + 2 ATP = 2 adenosylcob(III)alamin + 2 triphosphate + oxidized [electron-transfer flavoprotein] + 3 H(+) [RHEA:28671]
Step 2 of 7: corrinoid adenosyltransferase (EC 2.5.1.17). Genes: C725_1874 (M2T8L8), C725_2705 (M2TJT8), C725_0985 (M2U7N9)
  2 cob(II)alamin + reduced [electron-transfer flavoprotein] + 2 ATP = 2 adenosylcob(III)alamin + 2 triphosphate + oxidized [electron-transfer flavoprotein] + 3 H(+) [RHEA:28671]
  2 cob(II)yrinate a,c diamide + reduced [electron-transfer flavoprotein] + 2 ATP = 2 adenosylcob(III)yrinate a,c-diamide + 2 triphosphate + oxidized [electron-transfer flavoprotein] + 3 H(+) [RHEA:11528]
Step 5 of 7: adenosylcobinamide-phosphate guanylyltransferase (EC 2.7.7.62); adenosylcobinamide kinase (EC 2.7.1.156). Genes: C725_2697 (M2U283), C725_1882 (M2U4A1)
  adenosylcob(III)inamide phosphate + GTP + H(+) = adenosylcob(III)inamide-GDP + diphosphate [RHEA:22712]
  adenosylcob(III)inamide + GTP = adenosylcob(III)inamide phosphate + GDP + H(+) [RHEA:15765]
  adenosylcob(III)inamide + ATP = adenosylcob(III)inamide phosphate + ADP + H(+) [RHEA:15769]
Step 7 of 7: adenosylcobinamide-GDP ribazoletransferase (EC 2.7.8.26). Genes: cobS (C725_2707, M2U292)
  alpha-ribazole + adenosylcob(III)inamide-GDP = adenosylcob(III)alamin + GMP + H(+) [RHEA:16049]
  alpha-ribazole 5'-phosphate + adenosylcob(III)inamide-GDP = adenosylcob(III)alamin 5'-phosphate + GMP + H(+) [RHEA:23560]
Step 7 of 7: adenosylcobinamide-GDP ribazoletransferase (EC 2.7.8.26). Genes: cobS (C725_1872, M2U485)
  alpha-ribazole 5'-phosphate + adenosylcob(III)inamide-GDP = adenosylcob(III)alamin 5'-phosphate + GMP + H(+) [RHEA:23560]
  alpha-ribazole + adenosylcob(III)inamide-GDP = adenosylcob(III)alamin + GMP + H(+) [RHEA:16049]

Not placed at a step:
Member: threonine-phosphate decarboxylase (EC 4.1.1.81). Genes: C725_2698 (M2T601), C725_1881 (M2TM94)
  O-phospho-L-threonine + H(+) = (R)-1-aminopropan-2-yl phosphate + CO2 [RHEA:11492]
Other members. Genes: cobD (C725_2699, M2S965), cobD (C725_1880, M2SBX2), cobQ (C725_1879, M2T8M8), cobQ (C725_2700, M2TJT4)
